Molybdopterin biosynthesis in Halorubrum cibi

Class: Cofactor biosynthesis. Proteins placed by automatic annotation (unreviewed entries).

Member: GTP 3',8-cyclase (EC 4.1.99.22). Genes: moaA (SAMN06264867_10942, A0A521E454)
  GTP + AH2 + S-adenosyl-L-methionine = (8S)-3',8-cyclo-7,8-dihydroguanosine 5'-triphosphate + 5'-deoxyadenosine + L-methionine + A + H(+) [RHEA:49576]
Member: cyclic pyranopterin monophosphate synthase (EC 4.6.1.17). Genes: moaC (SAMN06264867_103302, A0A521C466)
  (8S)-3',8-cyclo-7,8-dihydroguanosine 5'-triphosphate = cyclic pyranopterin phosphate + diphosphate [RHEA:49580]
Other members. Genes: SAMN06264867_10273 (A0A521B7N5), SAMN06264867_10274 (A0A521B7Q7)
